Organism: Mycobacterium scrofulaceum. Proteins placed by automatic annotation (unreviewed entries).

Sub-pathway: UDP-alpha-D-glucuronate from UDP-alpha-D-glucose
Step 1 of 1: UDP-glucose 6-dehydrogenase (EC 1.1.1.22). Genes: BST44_15015 (A0A1X0KDJ7), BST44_15460 (A0A1X0KF96)
  UDP-alpha-D-glucose + 2 NAD(+) + H2O = UDP-alpha-D-glucuronate + 2 NADH + 3 H(+) [RHEA:23596]

Pathway: UDP-alpha-D-glucuronate biosynthesis (nucleotide-sugar biosynthesis) in Mycobacterium scrofulaceum.
